Organism: Halodesulfurarchaeum formicicum. Proteins placed by automatic annotation (unreviewed entries).

Sub-pathway: UMP from uracil
Step 1 of 1: uracil phosphoribosyltransferase (EC 2.4.2.9). Genes: upp (HSR6_0074, A0A1J1A8V4)
  UMP + diphosphate = 5-phospho-alpha-D-ribose 1-diphosphate + uracil [RHEA:13017]

Sub-pathway: UMP from uridine
Step 1 of 1: uridine/cytidine kinase (EC 2.7.1.48). Genes: udk (HSR6_0743, A0A1D8S3I6)
  cytidine + ATP = CMP + ADP + H(+) [RHEA:24674]
  uridine + ATP = UMP + ADP + H(+) [RHEA:16825]

Pathway: UMP biosynthesis via salvage pathway (pyrimidine metabolism) in Halodesulfurarchaeum formicicum.
